Cell wall organisation > pectin > rhamnogalacturonan II
Chara braunii, MapMan bin assignment (PLAZA 5.0)

Identifier: 21.3.3
Parent bin: Cell wall organisation > pectin
Child terms with annotated genes: Cell wall organisation > pectin > rhamnogalacturonan II > biosynthesis (6)

Cell wall organisation > pectin > rhamnogalacturonan II > biosynthesis (6):
CBR_g37491, CBR_g31446, CBR_g20340, CBR_g22362, CBR_g29613, CBR_g41577
